3-deoxy-D-manno-octulosonate biosynthesis in Lutibacter maritimus

Class: Carbohydrate biosynthesis. Proteins placed by automatic annotation (unreviewed entries).

Sub-pathway: 3-deoxy-D-manno-octulosonate from D-ribulose 5-phosphate
Step 2 of 3: 3-deoxy-8-phosphooctulonate synthase (EC 2.5.1.55). Genes: SAMN04488006_2282 (A0A1I6R6C1)
  D-arabinose 5-phosphate + phosphoenolpyruvate + H2O = 3-deoxy-alpha-D-manno-2-octulosonate-8-phosphate + phosphate [RHEA:14053]
